Organism: Xenorhabdus beddingii. Proteins placed by automatic annotation (unreviewed entries).

Sub-pathway: L-glutamate and succinate from L-arginine
Step 2 of 5: N-succinylarginine dihydrolase (EC 3.5.3.23). Genes: astB (Xbed_01438, A0A1Y2SNG5)
  N(2)-succinyl-L-arginine + 2 H2O + 2 H(+) = N(2)-succinyl-L-ornithine + 2 NH4(+) + CO2 [RHEA:19533]
Step 4 of 5: succinylglutamate-semialdehyde dehydrogenase (EC 1.2.1.71). Genes: astD (Xbed_01439, A0A1Y2SN60)
  N-succinyl-L-glutamate 5-semialdehyde + NAD(+) + H2O = N-succinyl-L-glutamate + NADH + 2 H(+) [RHEA:10812]
Step 5 of 5: succinylglutamate desuccinylase (EC 3.5.1.96). Genes: astE (Xbed_01437, A0A1Y2SNW9)
  N-succinyl-L-glutamate + H2O = L-glutamate + succinate [RHEA:15169]

Pathway: L-arginine degradation via AST pathway (amino-acid degradation) in Xenorhabdus beddingii.
